A KEGG organism pathway
Organism: Loxodonta africana (African savanna elephant) (Eukaryotes > Animals > Mammals > Proboscidea)
Derived from the reference map by orthology, which does not show that the pathway is active here.

[Interactions and regulation (reference wiring, genes placed by orthology)]
  CD80/CD86 activates CD28.
  100659676 [MHC2] group (100659676 [MHC2], 100662176 [MHC2], 100664409 [MHC2], 100664981 [MHC2], 100665266 [MHC2], 100665293 [MHC2], 100665550 [MHC2], 100665834 [MHC2], 100665860 [MHC2], 100666146 [MHC2], 100667002 [MHC2], 100668794 [MHC2], 100669075 [MHC2], 100671798 [MHC2], 100671834 [MHC2], 100672091 [MHC2], 100672379 [MHC2], 100672669 [MHC2], 100673529 [MHC2], 100673824 [MHC2], 100674958 [MHC2], 100675445 [MHC2], 100675728 [MHC2], 111748122 [MHC2], 111748125 [MHC2]) activates 100676739 [TRBV]/111749403 [TRBV].
  FASLG activates FAS.
  100653700 [MHC1] group (100653700 [MHC1], 100655144 [MHC1], 100656828 [MHC1], 100657492 [MHC1], 100659386 [MHC1], 100661889 [MHC1], 100662084 [MHC1], 100664043 [MHC1], 100664893 [MHC1], 100666034 [MHC1], 100666699 [MHC1], 100667271 [MHC1], 100667840 [MHC1], 100669340 [MHC1], 100676481 [MHC1], 100676584 [MHC1], 100676766 [MHC1]) activates 100676739 [TRBV]/111749403 [TRBV].
  CD40LG activates CD40.
  104847364 [IGH] activates TSHR.
  CD86 activates CD28.
  104847364 [IGH] inhibits TSHR.

[Genes]
  TPO (100654315): thyroid peroxidase isoform X1 [K00431; EC 1.11.1.8]
  100653795: granzyme-like protein 2 [K01353; EC 3.4.21.79]
  100654077: LOW QUALITY PROTEIN: granzyme-like protein 2 [K01353; EC 3.4.21.79]
  100655496: granzyme B-like isoform X1 [K01353; EC 3.4.21.79]
  100659417: granzyme B-like [K01353; EC 3.4.21.79]
  100676656: mast cell protease 8-like [K01353; EC 3.4.21.79]
  100677226: granzyme-like protein 2 [K01353; EC 3.4.21.79]
  100677506: granzyme-like protein 2 [K01353; EC 3.4.21.79]
  100677788: granzyme-like protein 2 [K01353; EC 3.4.21.79]
  104847000: granzyme-like protein 2 [K01353; EC 3.4.21.79]
  CD40 (100666178): tumor necrosis factor receptor superfamily member 5 [K03160]
  CD40LG (100659000): CD40 ligand [K03161]
  TSHR (100659046): thyrotropin receptor isoform X1 [K04249]
  FASLG (100662586): tumor necrosis factor ligand superfamily member 6 [K04389]
  FAS (100657715): tumor necrosis factor receptor superfamily member 6 isoform X1 [K04390]
  TSHB (100660279): thyrotropin subunit beta [K05251]
  CD80 (100661159): T-lymphocyte activation antigen CD80 [K05412]
  CD86 (100656594): T-lymphocyte activation antigen CD86 isoform X1 [K05413]
  100659984: interferon alpha-5-like [K05414]
  100660270: interferon alpha-5-like [K05414]
  100660554: interferon alpha-5-like [K05414]
  100661135: interferon alpha-5-like [K05414]
  100661986: interferon alpha-5-like [K05414]
  100662831: interferon alpha-5-like [K05414]
  100663685: interferon alpha-6-like [K05414]
  100665583: interferon alpha-5-like [K05414]
  IL5 (100663565): interleukin-5 [K05428]
  IL2 (100656398): interleukin-2 [K05429]
  IL4 (100674484): interleukin-4 [K05430]
  IL10 (100665398): interleukin-10 isoform X2 [K05443]
  CD28 (100661033): T-cell-specific surface glycoprotein CD28 isoform X1 [K06470]
  CTLA4 (100655136): cytotoxic T-lymphocyte protein 4 isoform X1 [K06538]
  100653700: HLA class I histocompatibility antigen, A-11 alpha chain-like [K06751]
  100655144: HLA class I histocompatibility antigen, B-37 alpha chain-like [K06751]
  100656828: HLA class I histocompatibility antigen, B-67 alpha chain-like isoform X1 [K06751]
  100657492: HLA class I histocompatibility antigen, A-11 alpha chain-like isoform X2 [K06751]
  100659386: HLA class I histocompatibility antigen, B-39 alpha chain-like [K06751]
  100661889: HLA class I histocompatibility antigen, B-37 alpha chain-like [K06751]
  100662084: HLA class I histocompatibility antigen, A-11 alpha chain-like [K06751]
  100664043: patr class I histocompatibility antigen, A-5 alpha chain-like isoform X1 [K06751]
  100664893: HLA class I histocompatibility antigen, A-3 alpha chain-like [K06751]
  100666034: HLA class I histocompatibility antigen, Cw-3 alpha chain-like isoform X1 [K06751]
  100666699: HLA class I histocompatibility antigen, A-3 alpha chain-like isoform X1 [K06751]
  100667271: patr class I histocompatibility antigen, A-2 alpha chain-like [K06751]
  100667840: HLA class I histocompatibility antigen, B-40 alpha chain-like isoform X1 [K06751]
  100669340: H-2 class I histocompatibility antigen, Q10 alpha chain-like isoform X1 [K06751]
  100676481: HLA class I histocompatibility antigen, alpha chain G-like isoform X1 [K06751]
  100676584: LOW QUALITY PROTEIN: class I histocompatibility antigen, Gogo-B*0101 alpha chain-like [K06751]
  100676766: HLA class I histocompatibility antigen, A-3 alpha chain-like isoform X1 [K06751]
  100659676: DLA class II histocompatibility antigen, DR-1 beta chain-like [K06752]
  100662176: HLA class II histocompatibility antigen, DP alpha 1 chain-like isoform X4 [K06752]
  100664409: HLA class II histocompatibility antigen, DQ alpha 2 chain-like [K06752]
  100664981: LOW QUALITY PROTEIN: HLA class II histocompatibility antigen, DR alpha chain-like [K06752]
  100665266: LOW QUALITY PROTEIN: mamu class II histocompatibility antigen, DR alpha chain-like [K06752]
  100665293: HLA class II histocompatibility antigen, DRB1-4 beta chain-like [K06752]
  100665550: LOW QUALITY PROTEIN: HLA class II histocompatibility antigen, DR alpha chain-like [K06752]
  100665834: DLA class II histocompatibility antigen, DR-1 beta chain-like [K06752]
  100665860: DLA class II histocompatibility antigen, DR-1 beta chain-like [K06752]
  100666146: HLA class II histocompatibility antigen, DR alpha chain-like [K06752]
  100667002: LOW QUALITY PROTEIN: HLA class II histocompatibility antigen, DR alpha chain-like [K06752]
  100668794: HLA class II histocompatibility antigen, DQ beta 2 chain-like isoform X2 [K06752]
  100669075: LOW QUALITY PROTEIN: HLA class II histocompatibility antigen, DQ beta 1 chain-like [K06752]
  100671798: LOW QUALITY PROTEIN: HLA class II histocompatibility antigen, DP alpha 1 chain [K06752]
  100671834: HLA class II histocompatibility antigen, DP beta 1 chain-like [K06752]
  100672091: HLA class II histocompatibility antigen, DO alpha chain isoform X1 [K06752]
  100672379: HLA class II histocompatibility antigen, DM alpha chain [K06752]
  100672669: HLA class II histocompatibility antigen, DM beta chain isoform X1 [K06752]
  100673529: HLA class II histocompatibility antigen, DO beta chain [K06752]
  100673824: HLA class II histocompatibility antigen, DQ beta 2 chain-like [K06752]
  100674958: mamu class II histocompatibility antigen, DR alpha chain [K06752]
  100675445: LOW QUALITY PROTEIN: HLA class II histocompatibility antigen, DR alpha chain-like [K06752]
  100675728: DLA class II histocompatibility antigen, DR-1 beta chain-like [K06752]
  111748122: SLA class II histocompatibility antigen, DQ haplotype C beta chain-like [K06752]
  111748125: HLA class II histocompatibility antigen, DP beta 1 chain-like [K06752]
  104847364: uncharacterized protein LOC104847364 [K06856]
  PRF1 (100655156): perforin 1 [K07818]
  CGA (100673911): glycoprotein hormones alpha chain [K08522]
  100676739: T-cell receptor beta chain V region [K10785]
  111749403: T-cell receptor beta chain V region [K10785]
  TG (100662741): thyroglobulin [K10809]

The pathway described above: Autoimmune thyroid disease - Loxodonta africana (African savanna elephant)
KEGG pathway lav05320
Class: Human Diseases > Immune disease
